Lipoprotein biosynthesis (diacylglyceryl transfer) in Paenibacillus xylanilyticus

Class: Protein modification. Proteins placed by automatic annotation (unreviewed entries).

Member: phosphatidylglycerol--prolipoprotein diacylglyceryl transferase (EC 2.5.1.145). Genes: lgt (HP552_03805, A0A7Y6BSU6)
  L-cysteinyl-[prolipoprotein] + a 1,2-diacyl-sn-glycero-3-phospho-(1'-sn-glycerol) = an S-1,2-diacyl-sn-glyceryl-L-cysteinyl-[prolipoprotein] + sn-glycerol 1-phosphate + H(+) [RHEA:56712]
